# Cobalamin transport and metabolism - Harpegnathos saltator (Jerdon's jumping ant)
KEGG pathway hst04980
Organism: Harpegnathos saltator (Jerdon's jumping ant) (Eukaryotes > Animals > Insects > Hymenoptera)
Genes are placed on KEGG's reference pathway by orthology. The organism may not use every step.
Class: Organismal Systems > Digestive system

Interactions and regulation (reference wiring, genes placed by orthology):
  Key: -> activation, -| inhibition, => induced expression, =| repressed expression, --- binding, -+- dissociation, ..> indirect effect, -/- lost interaction, ... state change.
  105183148 [ZNF143_76] --- Hcf
  105183706 [MMAB] -> Cob(II)alamin (binding/association)
  Cob(II)alamin --- 105182800 [MMADHC]
  Cob(II)alamin -> 105182800 [MMADHC] (binding/association)
  105182800 [MMADHC] ... Cob(II)alamin

Genes:
  105182800: methylmalonic aciduria and homocystinuria type D homolog, mitochondrial isoform X1 [K26006]
  105183706: cob(I)yrinic acid a,c-diamide adenosyltransferase, mitochondrial isoform X2 [K00798; EC 2.5.1.17]
  105183148: zinc finger protein 143-like [K20828]
  Hcf (105181009): host cell factor [K14966]
  Prx2 (105186023): peroxiredoxin 1 [K13279; EC 1.11.1.24]
